Purine salvage in Cupriavidus necator N-1

Genome GCF_000219215.1 (Betaproteobacteria); 3 of 5 orthologous groups present.

- Apt, Adenine/guanine phosphoribosyltransferases (COG0503; EC 2.4.2.7): CNE_RS02020 (WP_013955479.1, 190 aa)
- HptA, Hypoxanthine-guanine phosphoribosyltransferase (COG0634; EC 2.4.2.8): CNE_RS15505 (WP_013958044.1, 180 aa)
- Hpt1, Hypoxanthine phosphoribosyltransferase (COG2236; EC  2.4.2.8;EC 2.4.2.22): CNE_RS11010 (WP_010809437.1, 188 aa)
Not found in this genome: DeoD (COG0813), XapA (COG0005)
